Cell wall organisation > cutin and suberin > cuticular lipid formation > acyl-reduction pathway > fatty acyl CoA reductase
Sorghum bicolor, MapMan bin assignment (PLAZA 5.0)

Identifier: 21.9.1.6.1
Parent bin: Cell wall organisation > cutin and suberin > cuticular lipid formation > acyl-reduction pathway

Genes assigned to this bin (6):
LOC8057984 LOC8057985 LOC8057990 LOC8057991 LOC8062537 LOC8072774
